Organism: Granulosicoccus antarcticus IMCC3135. Proteins placed by automatic annotation (unreviewed entries).

Sub-pathway: dimethylallyl diphosphate from (2E)-4-hydroxy-3-methylbutenyl diphosphate
Step 1 of 1: 4-hydroxy-3-methylbut-2-enyl diphosphate reductase (EC 1.17.7.4). Genes: ispH (IMCC3135_01630, A0A2Z2NIY1)
  isopentenyl diphosphate + 2 oxidized [2Fe-2S]-[ferredoxin] + H2O = (2E)-4-hydroxy-3-methylbut-2-enyl diphosphate + 2 reduced [2Fe-2S]-[ferredoxin] + 2 H(+) [RHEA:24488]
  dimethylallyl diphosphate + 2 oxidized [2Fe-2S]-[ferredoxin] + H2O = (2E)-4-hydroxy-3-methylbut-2-enyl diphosphate + 2 reduced [2Fe-2S]-[ferredoxin] + 2 H(+) [RHEA:24825]

Not placed at a step:
Other members. Genes: idi_2 (IMCC3135_12320, A0A2Z2NM80)

Pathway: dimethylallyl diphosphate biosynthesis (isoprenoid biosynthesis) in Granulosicoccus antarcticus IMCC3135.
